One subsystem of sm04_JCVI-syn3A (BeeAnka/EFMlrs), a genome-scale metabolic model of synthetic bacterium JCVI-Syn3A: 10 reactions and 10 genes.
The model file names no subsystems; reactions are grouped by the subsystem or pathway that their identifiers have in BiGG, VMH, KEGG or MetaCyc, so a group may be only a fragment of its pathway.

reaction | equation | compartment | EC | gene rule | PMID
Glucose-6-phosphate isomerase | D-Glucose 6-phosphate => D-Fructose 6-phosphate | cytosol | 5.3.1.9 | MMSYN1_0445 | -
Phosphofructokinase | ATP + D-Fructose 6-phosphate => ADP + D-Fructose 1,6-bisphosphate + H+ | cytosol | 2.7.1.11 | MMSYN1_0220 | -
Fructose-bisphosphate aldolase | D-Fructose 1,6-bisphosphate => Dihydroxyacetone phosphate + Glyceraldehyde 3-phosphate | cytosol | 4.1.2.13 | MMSYN1_0131 | -
Triose-phosphate isomerase | Dihydroxyacetone phosphate => Glyceraldehyde 3-phosphate | cytosol | 5.3.1.1 | MMSYN1_0727 | -
Glyceraldehyde-3-phosphate dehydrogenase | Glyceraldehyde 3-phosphate + NAD+ + Phosphate => 3-Phospho-D-glyceroyl phosphate + H+ + NADH | cytosol | 1.2.1.12, 1.2.1.59 | MMSYN1_0607 | -
Phosphoglycerate kinase | 3-Phospho-D-glyceroyl phosphate + ADP => 3-Phospho-D-glycerate + ATP | cytosol | 2.7.2.3 | MMSYN1_0606 | -
Phosphoglycerate mutase | 3-Phospho-D-glycerate => D-Glycerate 2-phosphate | cytosol | 5.4.2.1, 5.4.2.11, 5.4.2.12 | MMSYN1_0729 | -
Enolase | D-Glycerate 2-phosphate => H2O + Phosphoenolpyruvate | cytosol | 4.2.1.11 | MMSYN1_0213 | -
Pyruvate kinase | ADP + H+ + Phosphoenolpyruvate => ATP + Pyruvate | cytosol | 2.7.1.40 | MMSYN1_0221 | -
L-lactate dehydrogenase | H+ + NADH + Pyruvate => L-Lactate + NAD+ | cytosol | 1.1.1.27 | MMSYN1_0475 | -

Genes: MMSYN1_0445, MMSYN1_0220, MMSYN1_0131, MMSYN1_0727, MMSYN1_0607, MMSYN1_0606, MMSYN1_0729, MMSYN1_0213, MMSYN1_0221, MMSYN1_0475

Subsystem: Glycolysis / Gluconeogenesis